Protoporphyrin-IX biosynthesis in Polynucleobacter victoriensis

Class: Porphyrin-containing compound metabolism. Proteins placed by automatic annotation (unreviewed entries).

Sub-pathway: 5-aminolevulinate from L-glutamyl-tRNA(Glu)
Step 1 of 2: glutamyl-tRNA reductase (EC 1.2.1.70). Genes: hemA (SAMN06295916_0756, A0A212TAI2)
  (S)-4-amino-5-oxopentanoate + tRNA(Glu) + NADP(+) = L-glutamyl-tRNA(Glu) + NADPH + H(+) [RHEA:12344]
Step 2 of 2: glutamate-1-semialdehyde 2,1-aminomutase (EC 5.4.3.8). Genes: hemL (SAMN06295916_0651, A0A212T8B9)
  (S)-4-amino-5-oxopentanoate = 5-aminolevulinate [RHEA:14265]

Sub-pathway: coproporphyrinogen-III from 5-aminolevulinate
Step 1 of 4: porphobilinogen synthase (EC 4.2.1.24). Genes: SAMN06295916_0839 (A0A212TBK4)
  2 5-aminolevulinate = porphobilinogen + 2 H2O + H(+) [RHEA:24064]
Step 2 of 4: hydroxymethylbilane synthase (EC 2.5.1.61). Genes: hemC (SAMN06295916_0463, A0A212T5Q9)
  4 porphobilinogen + H2O = hydroxymethylbilane + 4 NH4(+) [RHEA:13185]
Step 3 of 4: uroporphyrinogen-III synthase (EC 4.2.1.75). Genes: SAMN06295916_0462 (A0A212T5P8)
  hydroxymethylbilane = uroporphyrinogen III + H2O [RHEA:18965]
Step 4 of 4: uroporphyrinogen decarboxylase (EC 4.1.1.37). Genes: hemE (SAMN06295916_0906, A0A212TBW8)
  uroporphyrinogen III + 4 H(+) = coproporphyrinogen III + 4 CO2 [RHEA:19865]

Sub-pathway: protoporphyrinogen-IX from coproporphyrinogen-III (AdoMet route)
Step 1 of 1: coproporphyrinogen dehydrogenase (EC 1.3.98.3). Genes: SAMN06295916_1587 (A0A212U2B1)
  coproporphyrinogen III + 2 S-adenosyl-L-methionine = protoporphyrinogen IX + 2 5'-deoxyadenosine + 2 L-methionine + 2 CO2 [RHEA:15425]

Sub-pathway: protoporphyrinogen-IX from coproporphyrinogen-III (O2 route)
Step 1 of 1: coproporphyrinogen oxidase (EC 1.3.3.3). Genes: hemF (SAMN06295916_0512, A0A212T6F3)
  coproporphyrinogen III + O2 + 2 H(+) = protoporphyrinogen IX + 2 CO2 + 2 H2O [RHEA:18257]

Sub-pathway: protoporphyrin-IX from protoporphyrinogen-IX
Step 1 of 1. Genes: SAMN06295916_0656 (A0A212T8F2)
  protoporphyrinogen IX + 3 A = protoporphyrin IX + 3 AH2 [RHEA:62000]
